Pentose phosphate pathway in Campylobacter ureolyticus ACS-301-V-Sch3b

Class: Carbohydrate degradation. Proteins placed by automatic annotation (unreviewed entries).

Sub-pathway: D-glyceraldehyde 3-phosphate and beta-D-fructose 6-phosphate from D-ribose 5-phosphate and D-xylulose 5-phosphate (non-oxidative stage)
Step 2 of 3: transaldolase (EC 2.2.1.2). Genes: tal (HMPREF9309_00638, S3XE73)
  D-sedoheptulose 7-phosphate + D-glyceraldehyde 3-phosphate = D-erythrose 4-phosphate + beta-D-fructose 6-phosphate [RHEA:17053]
